Clusters of the STRING functional association network
Organism: Selaginella moellendorffii

FKBP-type peptidyl-prolyl cis-trans isomerase: D8QQC8_SELML, D8QTV8_SELML, D8R090_SELML, D8R4K2_SELML, D8R4S8_SELML, D8RHK9_SELML, D8RK48_SELML, D8RKS7_SELML, D8RR83_SELML, D8RT68_SELML, D8S4T1_SELML, D8S731_SELML, D8SQ80_SELML, D8SQL3_SELML, D8SUQ1_SELML, D8SVS3_SELML, D8T268_SELML, D8T7I5_SELML, D8T877_SELML, D8TCL3_SELML
FKBP-type peptidyl-prolyl cis-trans isomerase: D8QQC8_SELML, D8R090_SELML, D8R4K2_SELML, D8RK48_SELML, D8RKS7_SELML, D8RR83_SELML, D8RT68_SELML, D8S4T1_SELML, D8SQ80_SELML, D8SQL3_SELML, D8SUQ1_SELML, D8SVS3_SELML, D8T268_SELML, D8T7I5_SELML
Photosynthetic NDH subunit of lumenal location 4/FKBP13-like, and FKBP-type peptidyl-prolyl cis-trans isomerase: D8QQC8_SELML, D8R090_SELML, D8RR83_SELML, D8RT68_SELML, D8S4T1_SELML, D8SUQ1_SELML
Twin-arginine translocation pathway, signal sequence, and Methyl-CpG-binding domain-containing protein 10/11: D8QR39_SELML, D8RWM8_SELML, D8SQ81_SELML, D8SRE8_SELML, D8SUQ0_SELML
Mixed, incl. Peptidyl-prolyl cis-trans isomerase CYP28-like, and Pentapeptide repeat containing protein TL17-like: D8QP94_SELML, D8QUI9_SELML, D8QZZ8_SELML, D8RKJ9_SELML, D8S9C2_SELML, D8SC54_SELML, D8SNQ2_SELML, D8SNZ4_SELML, D8SSD7_SELML, D8T167_SELML, D8T7R2_SELML
Pentapeptide repeat containing protein TL17-like, and PsbP: D8QP94_SELML, D8QUI9_SELML, D8QZZ8_SELML, D8RKJ9_SELML, D8SNQ2_SELML, D8T7R2_SELML
Peptidyl-prolyl cis-trans isomerase CYP28-like, and Peptidyl-prolyl cis-trans isomerase FKBP17-1-like: D8S9C2_SELML, D8SC54_SELML, D8SNZ4_SELML, D8SSD7_SELML, D8T167_SELML
Domain of unknown function DUF1990, and Peptidyl-prolyl cis-trans isomerase FKBP19-like: D8QTI1_SELML, D8RM73_SELML, D8S7Y8_SELML, D8SBT6_SELML, D8TBR2_SELML
ATP-dependent protein folding chaperone, and Chaperonin ClpB: D8QN84_SELML, D8QQT7_SELML, D8QSF2_SELML, D8QX32_SELML, D8QY66_SELML, D8R1M0_SELML, D8R398_SELML, D8R3J7_SELML, D8R4K6_SELML, D8R5U7_SELML, D8R6D5_SELML, D8R6P6_SELML, D8R842_SELML, D8R950_SELML, CR88-1, D8RAQ5_SELML, D8RBE2_SELML, D8RD27_SELML, D8RDG8_SELML, D8RGM6_SELML, D8RGX8_SELML, D8RH41_SELML, D8RIY4_SELML, D8RJE9_SELML, D8RK44_SELML, D8RKS8_SELML, D8RRA0_SELML, D8RTF6_SELML, D8RV35_SELML, D8RY91_SELML, D8RYR3_SELML, D8RZC2_SELML, D8S131_SELML, D8S490_SELML, D8S4L9_SELML, D8S579_SELML, D8S5I9_SELML, D8S696_SELML, D8SBL9_SELML, D8SG19_SELML, D8SI85_SELML, D8SIS2_SELML, D8SQV7_SELML, D8SV99_SELML, D8SX58_SELML, D8SXX3_SELML, D8SYC7_SELML, D8T035_SELML, D8T059_SELML, D8T688_SELML, D8T6U2_SELML, CR88-2, D8TBZ5_SELML, D8TF70_SELML, D8TG10_SELML
ATP-dependent protein folding chaperone, and Chaperonin ClpB: D8QN84_SELML, D8QQT7_SELML, D8QSF2_SELML, D8QX32_SELML, D8QY66_SELML, D8R1M0_SELML, D8R398_SELML, D8R3J7_SELML, D8R4K6_SELML, D8R5U7_SELML, D8R6D5_SELML, D8R6P6_SELML, D8R842_SELML, CR88-1, D8RAQ5_SELML, D8RBE2_SELML, D8RD27_SELML, D8RDG8_SELML, D8RGM6_SELML, D8RGX8_SELML, D8RH41_SELML, D8RK44_SELML, D8RKS8_SELML, D8RRA0_SELML, D8RTF6_SELML, D8RV35_SELML, D8RY91_SELML, D8RYR3_SELML, D8RZC2_SELML, D8S131_SELML, D8S490_SELML, D8S4L9_SELML, D8S579_SELML, D8S696_SELML, D8SBL9_SELML, D8SG19_SELML, D8SI85_SELML, D8SIS2_SELML, D8SQV7_SELML, D8SV99_SELML, D8SX58_SELML, D8SXX3_SELML, D8SYC7_SELML, D8T035_SELML, D8T059_SELML, D8T688_SELML, D8T6U2_SELML, CR88-2, D8TBZ5_SELML, D8TG10_SELML
ATP-dependent protein folding chaperone, and Chaperonin ClpB: D8QN84_SELML, D8QQT7_SELML, D8QSF2_SELML, D8QX32_SELML, D8QY66_SELML, D8R1M0_SELML, D8R398_SELML, D8R3J7_SELML, D8R4K6_SELML, D8R5U7_SELML, D8R6D5_SELML, D8R6P6_SELML, D8R842_SELML, CR88-1, D8RAQ5_SELML, D8RD27_SELML, D8RDG8_SELML, D8RGM6_SELML, D8RGX8_SELML, D8RH41_SELML, D8RK44_SELML, D8RKS8_SELML, D8RRA0_SELML, D8RTF6_SELML, D8RV35_SELML, D8RY91_SELML, D8RZC2_SELML, D8S131_SELML, D8S490_SELML, D8S4L9_SELML, D8S696_SELML, D8SBL9_SELML, D8SG19_SELML, D8SI85_SELML, D8SQV7_SELML, D8SV99_SELML, D8SX58_SELML, D8SXX3_SELML, D8SYC7_SELML, D8T035_SELML, D8T059_SELML, D8T688_SELML, D8T6U2_SELML, CR88-2, D8TG10_SELML
ATP-dependent protein folding chaperone: D8QN84_SELML, D8QQT7_SELML, D8QSF2_SELML, D8QX32_SELML, D8QY66_SELML, D8R1M0_SELML, D8R398_SELML, D8R3J7_SELML, D8R4K6_SELML, D8R6D5_SELML, D8R6P6_SELML, D8R842_SELML, CR88-1, D8RAQ5_SELML, D8RD27_SELML, D8RDG8_SELML, D8RH41_SELML, D8RK44_SELML, D8RRA0_SELML, D8RTF6_SELML, D8RV35_SELML, D8RY91_SELML, D8RZC2_SELML, D8S131_SELML, D8S490_SELML, D8S4L9_SELML, D8S696_SELML, D8SBL9_SELML, D8SG19_SELML, D8SI85_SELML, D8SQV7_SELML, D8SV99_SELML, D8SX58_SELML, D8SXX3_SELML, D8SYC7_SELML, D8T059_SELML, D8T688_SELML, D8T6U2_SELML, CR88-2, D8TG10_SELML
ATP-dependent protein folding chaperone: D8QN84_SELML, D8QQT7_SELML, D8QSF2_SELML, D8QX32_SELML, D8R1M0_SELML, D8R398_SELML, D8R3J7_SELML, D8R4K6_SELML, D8R6D5_SELML, D8R6P6_SELML, CR88-1, D8RAQ5_SELML, D8RH41_SELML, D8RK44_SELML, D8RRA0_SELML, D8RTF6_SELML, D8RV35_SELML, D8RY91_SELML, D8S490_SELML, D8S4L9_SELML, D8S696_SELML, D8SG19_SELML, D8SI85_SELML, D8SQV7_SELML, D8SV99_SELML, D8SX58_SELML, D8SYC7_SELML, D8T059_SELML, D8T688_SELML, D8T6U2_SELML, CR88-2, D8TG10_SELML
ATP-dependent protein folding chaperone, and Response to chlorate: D8QSF2_SELML, D8QX32_SELML, D8R1M0_SELML, D8R398_SELML, D8R3J7_SELML, D8R4K6_SELML, D8R6D5_SELML, CR88-1, D8RAQ5_SELML, D8RH41_SELML, D8RK44_SELML, D8RRA0_SELML, D8RTF6_SELML, D8RV35_SELML, D8RY91_SELML, D8S4L9_SELML, D8S696_SELML, D8SG19_SELML, D8SI85_SELML, D8SQV7_SELML, D8SX58_SELML, D8SYC7_SELML, D8T059_SELML, D8T6U2_SELML, CR88-2, D8TG10_SELML
Mixed, incl. Chaperone DnaK, and Chaperonin GroES, conserved site: D8QSF2_SELML, D8R398_SELML, D8R3J7_SELML, CR88-1, D8RK44_SELML, D8RTF6_SELML, D8RV35_SELML, D8RY91_SELML, D8S696_SELML, D8SI85_SELML, D8SQV7_SELML, D8SX58_SELML, D8SYC7_SELML, D8T059_SELML, D8T6U2_SELML, CR88-2
Mixed, incl. Chaperone DnaK, and Response to chlorate: D8R398_SELML, D8R3J7_SELML, CR88-1, D8RV35_SELML, D8RY91_SELML, D8S696_SELML, D8SI85_SELML, D8SYC7_SELML, D8T059_SELML, CR88-2
Chaperone DnaK, and Response to chlorate: D8R3J7_SELML, CR88-1, D8RV35_SELML, D8SYC7_SELML, D8T059_SELML
Mixed, incl. Chaperone DnaK, and Protein heterotetramerization: D8QX32_SELML, D8R1M0_SELML, D8R6D5_SELML, D8RAQ5_SELML, D8S4L9_SELML, D8TG10_SELML
Mixed, incl. DnaJ homolog subfamily A member 1/2-like, and Hsp70 protein: D8QWM1_SELML, D8RGW7_SELML, D8RP73_SELML, D8RRQ4_SELML, D8RXK5_SELML, D8SSZ3_SELML, D8SUY5_SELML
Mixed, incl. Regulation of phospholipid metabolic process, and MreB/Mbl protein: D8QPL7_SELML, D8RDT8_SELML, D8RKQ3_SELML, D8RL56_SELML, D8SUZ7_SELML
Mixed, incl. Hsp90 protein binding, and CHAT domain: VPSP2-1, D8QPQ0_SELML, D8QRW4_SELML, D8QTS8_SELML, D8QWM2_SELML, D8QXF6_SELML, D8R065_SELML, D8R960_SELML, D8RBH1_SELML, D8RBI2_SELML, D8RF63_SELML, D8RG67_SELML, D8RPR8_SELML, D8RPX0_SELML, D8RQK0_SELML, D8RQX3_SELML, D8RR70_SELML, D8RS86_SELML, D8RUF6_SELML, D8RX35_SELML, D8RY53_SELML, D8RYS9_SELML, D8RZQ8_SELML, D8RZV0_SELML, D8S0A2_SELML, D8S0Z2_SELML, D8S5Y7_SELML, D8S6K6_SELML, D8S738_SELML, D8SD34_SELML, D8SDB6_SELML, D8SE28_SELML, D8SKS5_SELML, D8SL47_SELML, D8SPL6_SELML, D8SPV4_SELML, D8ST01_SELML, D8SVN0_SELML, D8SYW4_SELML, D8SZR6_SELML, D8T2I3_SELML, D8T3E4_SELML, D8T3Q9_SELML, D8T5E1_SELML, D8T6R1_SELML, D8T9V3_SELML, D8T9W3_SELML, D8TA53_SELML, D8TA55_SELML, D8TDJ9_SELML
Mixed, incl. Hsp90 protein binding, and Hsp90 protein: VPSP2-1, D8QWM2_SELML, D8QXF6_SELML, D8R065_SELML, D8R960_SELML, D8RBI2_SELML, D8RF63_SELML, D8RG67_SELML, D8RPR8_SELML, D8RPX0_SELML, D8RQK0_SELML, D8RUF6_SELML, D8RZQ8_SELML, D8RZV0_SELML, D8S0A2_SELML, D8S6K6_SELML, D8S738_SELML, D8SD34_SELML, D8SDB6_SELML, D8SE28_SELML, D8SL47_SELML, D8SPL6_SELML, D8SPV4_SELML, D8SVN0_SELML, D8SYW4_SELML, D8SZR6_SELML, D8T2I3_SELML, D8T3E4_SELML, D8T3Q9_SELML, D8T5E1_SELML, D8T9V3_SELML, D8T9W3_SELML, D8TA53_SELML, D8TA55_SELML, D8TDJ9_SELML
Mixed, incl. Hsp90 protein binding, and Hsp90 protein: VPSP2-1, D8QWM2_SELML, D8QXF6_SELML, D8R065_SELML, D8R960_SELML, D8RF63_SELML, D8RG67_SELML, D8RPR8_SELML, D8RPX0_SELML, D8RQK0_SELML, D8RUF6_SELML, D8RZQ8_SELML, D8RZV0_SELML, D8S6K6_SELML, D8S738_SELML, D8SD34_SELML, D8SDB6_SELML, D8SE28_SELML, D8SL47_SELML, D8SPL6_SELML, D8SVN0_SELML, D8SYW4_SELML, D8SZR6_SELML, D8T2I3_SELML, D8T3E4_SELML, D8T3Q9_SELML, D8T5E1_SELML, D8T9V3_SELML, D8T9W3_SELML, D8TDJ9_SELML
Hsp90 protein binding, and Hsp90 protein: VPSP2-1, D8QWM2_SELML, D8QXF6_SELML, D8R065_SELML, D8R960_SELML, D8RF63_SELML, D8RG67_SELML, D8RPR8_SELML, D8RPX0_SELML, D8RUF6_SELML, D8RZQ8_SELML, D8RZV0_SELML, D8S6K6_SELML, D8S738_SELML, D8SDB6_SELML, D8SE28_SELML, D8SPL6_SELML, D8SYW4_SELML, D8SZR6_SELML, D8T2I3_SELML, D8T3E4_SELML, D8T3Q9_SELML, D8T9W3_SELML, D8TDJ9_SELML
Hsp90 protein binding, and Hsp90 protein: D8QWM2_SELML, D8QXF6_SELML, D8R065_SELML, D8R960_SELML, D8RF63_SELML, D8RG67_SELML, D8RPR8_SELML, D8RPX0_SELML, D8RUF6_SELML, D8RZV0_SELML, D8S6K6_SELML, D8S738_SELML, D8SDB6_SELML, D8SE28_SELML, D8SPL6_SELML, D8SYW4_SELML, D8SZR6_SELML, D8T9W3_SELML, D8TDJ9_SELML
CS domain, and Hsp90 protein: D8QWM2_SELML, D8R065_SELML, D8R960_SELML, D8RF63_SELML, D8RG67_SELML, D8RPR8_SELML, D8RPX0_SELML, D8RUF6_SELML, D8RZV0_SELML, D8S6K6_SELML, D8SDB6_SELML, D8SPL6_SELML, D8SZR6_SELML, D8T9W3_SELML
Mixed, incl. Co-chaperone protein p23-like, and SGS domain: D8QWM2_SELML, D8R065_SELML, D8R960_SELML, D8RF63_SELML, D8RG67_SELML, D8RPX0_SELML, D8RZV0_SELML
Mixed, incl. Co-chaperone protein p23-like, and SGS domain: D8RPR8_SELML, D8RUF6_SELML, D8S6K6_SELML, D8SDB6_SELML, D8SPL6_SELML, D8SZR6_SELML, D8T9W3_SELML
Mixed, incl. Molecular chaperone regulator BAG, and CHIP , U-box domain: D8QPQ0_SELML, D8QRW4_SELML, D8QTS8_SELML, D8RBH1_SELML, D8RQX3_SELML, D8RR70_SELML, D8RS86_SELML, D8RX35_SELML, D8RYS9_SELML, D8S0Z2_SELML, D8SKS5_SELML, D8ST01_SELML
Mixed, incl. CHIP , U-box domain, and Molecular chaperone regulator BAG: D8QPQ0_SELML, D8QTS8_SELML, D8RBH1_SELML, D8RS86_SELML, D8RX35_SELML, D8S0Z2_SELML, D8SKS5_SELML
Mixed, incl. Domain of unknown function (DUF1977), and Regulation of phospholipid metabolic process: D8QQ85_SELML, D8QTG8_SELML, D8QUR5_SELML, D8R0Q7_SELML, D8R5C4_SELML, D8R8P5_SELML, D8RAF2_SELML, D8RUF5_SELML, D8SBV0_SELML, D8SJZ0_SELML, D8T1G9_SELML, D8T9C1_SELML
Mixed, incl. X-domain of DnaJ-containing, and Domain of unknown function (DUF1977): D8QUR5_SELML, D8R5C4_SELML, D8R8P5_SELML, D8RAF2_SELML, D8SBV0_SELML, D8SJZ0_SELML
Mixed, incl. Domain of unknown function (DUF1977), and Uncharacterised protein family (UPF0203): D8QQ85_SELML, D8QTG8_SELML, D8R0Q7_SELML, D8RUF5_SELML, D8T1G9_SELML, D8T9C1_SELML
Chaperonin-mediated protein folding: D8QMP3_SELML, D8QMT6_SELML, D8QXT8_SELML, D8R0K5_SELML, D8R0W3_SELML, D8R2L9_SELML, D8R5K9_SELML, D8R7E3_SELML, D8R7I0_SELML, D8RFT3_SELML, D8RFY6_SELML, D8RIJ2_SELML, D8RNU0_SELML, D8RT66_SELML, D8RUK5_SELML, D8S136_SELML, D8S3L9_SELML, D8S9B5_SELML, D8SP86_SELML, D8SPE1_SELML, D8SQL1_SELML, D8ST73_SELML, D8STH9_SELML, D8SUE0_SELML, D8SVG4_SELML, D8SVR5_SELML, D8SXG9_SELML, D8T0P7_SELML, D8T584_SELML
Chaperonin-containing T-complex: D8QMT6_SELML, D8QXT8_SELML, D8R0W3_SELML, D8R2L9_SELML, D8R5K9_SELML, D8R7E3_SELML, D8RFT3_SELML, D8RUK5_SELML, D8S136_SELML, D8SP86_SELML, D8ST73_SELML, D8STH9_SELML, D8SVG4_SELML, D8T0P7_SELML, D8T584_SELML
Chaperonin-containing T-complex: D8QXT8_SELML, D8R5K9_SELML, D8RFT3_SELML, D8ST73_SELML, D8SVG4_SELML
Chaperonin-containing T-complex: D8R2L9_SELML, D8RUK5_SELML, D8S136_SELML, D8SP86_SELML, D8STH9_SELML, D8T0P7_SELML
Prefoldin complex: D8QMP3_SELML, D8R0K5_SELML, D8R7I0_SELML, D8RFY6_SELML, D8RIJ2_SELML, D8S3L9_SELML, D8S9B5_SELML, D8SPE1_SELML, D8SUE0_SELML, D8SVR5_SELML
Prefoldin complex: D8R0K5_SELML, D8R7I0_SELML, D8RFY6_SELML, D8RIJ2_SELML, D8SVR5_SELML
Mixed, incl. Endopeptidase Clp complex, and Clp ATPase, C-terminal: clpP, D8QQY5_SELML, D8QWE3_SELML, D8QWE9_SELML, D8QWM9_SELML, D8QXF0_SELML, D8QXZ9_SELML, D8QZ71_SELML, D8QZG3_SELML, D8R0V3_SELML, D8R3W8_SELML, D8R3X0_SELML, D8R4P7_SELML, D8R9Z0_SELML, D8RAH6_SELML, D8RAH9_SELML, D8RAN9_SELML, D8RAY9_SELML, D8RC25_SELML, D8RD38_SELML, D8REL7_SELML, D8RFY5_SELML, D8RHD4_SELML, D8RI57_SELML, D8RK01_SELML, D8RKM5_SELML, D8RKN5_SELML, D8RKQ6_SELML, D8RMC3_SELML, D8RU73_SELML, D8RUG3_SELML, D8RV14_SELML, D8S5I7_SELML, D8S6S2_SELML, D8S7T1_SELML, D8SAJ0_SELML, D8SE35_SELML, D8SER6_SELML, D8SEU7_SELML, D8SHA1_SELML, D8SK56_SELML, D8SLF3_SELML, D8SNL9_SELML, D8SPE0_SELML, D8SX32_SELML, D8T2X2_SELML, D8T452_SELML, D8T4G2_SELML, D8T7K1_SELML, D8T7M4_SELML, D8T7M9_SELML, D8T7N5_SELML, D8TE96_SELML, D8TEJ9_SELML
